A KEGG organism pathway
Organism: Chondrus crispus (carragheen) (Eukaryotes > Plants > Red algae > Florideophyceae)
The steps and any description are KEGG's general ones. This genome's genes are matched to them by orthology.
Only part of this genome's gene assignments is listed here.

Genes:
CHC_T00009400001: DNA-directed RNA polymerase rpb1 [K03006; EC 2.7.7.6]
CHC_T00003331001: hypothetical protein [K03008]
CHC_T00010010001: DNA-directed RNA polymerase [K03010; EC 2.7.7.6]
CHC_T00006864001: hypothetical protein [K03018; EC 2.7.7.6]
rpoA (CHC_490): DNA-directed RNA polymerase alpha subunit [K03040; EC 2.7.7.6]
rpoC1 (CHC_800): RNA polymerase beta' subunit [K03046; EC 2.7.7.6]
rpoC2 (CHC_805): RNA polymerase beta'' subunit [K03046; EC 2.7.7.6]

This pathway is RNA polymerase - Chondrus crispus (carragheen).
KEGG pathway ccp03020
Class: Genetic Information Processing > Transcription
